A KEGG organism pathway
Organism: Tuber melanosporum (Eukaryotes > Fungi > Ascomycetes > Pezizomycetes)
Projected from a reference pathway through KEGG orthologs, so not all of it need apply to this organism.

Interactions and regulation (reference wiring, genes placed by orthology)
GSTUM_00005146001 [NCBP1] binds GSTUM_00010626001 [NCBP2] and GSTUM_00010627001 [UPF1].
GSTUM_00010751001 [CLP1] binds GSTUM_00006137001 [PCF11].
The complex of GSTUM_00000796001 [FIP1L1] + GSTUM_00006770001 [CPSF3] + GSTUM_00011559001 [CPSF2] + GSTUM_00003274001 [CPSF1] + GSTUM_00004539001 [CPSF4] binds the complex of GSTUM_00003375001 [PFS2] + GSTUM_00007695001 [WDR82] + GSTUM_00011325001 [MPE1] + GSTUM_00009673001 [PPP1C]/GSTUM_00011288001 [PPP1C] + GSTUM_00007173001 [SSU72].
GSTUM_00001600001 [SYMPK] binds the complex of GSTUM_00004863001 [CSTF2]/GSTUM_00006800001 [CSTF2] + GSTUM_00007778001 [CSTF3].
GSTUM_00005496001 [MSI] binds GSTUM_00011471001 [PABPC]/GSTUM_00011472001 [PABPC].
GSTUM_00002415001 [ETF1]/GSTUM_00006283001 [ETF1] binds the complex of GSTUM_00010627001 [UPF1] + GSTUM_00004332001 [UPF3].
The complex of GSTUM_00010627001 [UPF1] + GSTUM_00004332001 [UPF3] binds GSTUM_00006992001 [ERF3].
GSTUM_00006992001 [ERF3] binds GSTUM_00011471001 [PABPC]/GSTUM_00011472001 [PABPC].
GSTUM_00010479001 [HBS1] binds GSTUM_00007203001 [PELO].

Genes
GSTUM_00005146001: hypothetical protein [K12882]
GSTUM_00010626001: hypothetical protein [K12883]
GSTUM_00004332001: hypothetical protein [K14328]
GSTUM_00004748001: hypothetical protein [K12876]
GSTUM_00001460001: hypothetical protein [K12877]
GSTUM_00004300001: hypothetical protein [K13025; EC 5.6.2.7]
GSTUM_00011159001: hypothetical protein [K14324]
GSTUM_00000066001: hypothetical protein [K12881]
GSTUM_00005829001: hypothetical protein [K12881]
GSTUM_00002859001: hypothetical protein [K18655; EC 5.6.2.7]
GSTUM_00006139001: hypothetical protein [K18655; EC 5.6.2.7]
GSTUM_00008309001: hypothetical protein [K18655; EC 5.6.2.7]
GSTUM_00009381001: hypothetical protein [K18655; EC 5.6.2.7]
GSTUM_00009382001: hypothetical protein [K18655; EC 5.6.2.7]
GSTUM_00009383001: hypothetical protein [K18655; EC 5.6.2.7]
GSTUM_00009098001: hypothetical protein [K18723]
GSTUM_00000850001: hypothetical protein [K14284]
GSTUM_00004679001: hypothetical protein [K12812; EC 5.6.2.7]
GSTUM_00006798001: hypothetical protein [K14294]
GSTUM_00008710001: hypothetical protein [K13171]
GSTUM_00009071001: hypothetical protein [K00565; EC 2.1.1.56]
GSTUM_00011743001: hypothetical protein [K14396]
GSTUM_00003809001: hypothetical protein [K14397]
GSTUM_00005373001: hypothetical protein [K14376; EC 2.7.7.19]
GSTUM_00010751001: hypothetical protein [K14399; EC 2.7.1.78]
GSTUM_00006137001: hypothetical protein [K14400]
GSTUM_00003274001: hypothetical protein [K14401]
GSTUM_00011559001: hypothetical protein [K14402]
GSTUM_00006770001: hypothetical protein [K14403; EC 3.1.27.-]
GSTUM_00004539001: hypothetical protein [K14404]
GSTUM_00000796001: hypothetical protein [K14405]
GSTUM_00011325001: hypothetical protein [K15541]
GSTUM_00003375001: hypothetical protein [K15542]
GSTUM_00007695001: hypothetical protein [K14962]
GSTUM_00009673001: hypothetical protein [K06269; EC 3.1.3.16]
GSTUM_00011288001: hypothetical protein [K06269; EC 3.1.3.16]
GSTUM_00007173001: hypothetical protein [K15544; EC 3.1.3.16]
GSTUM_00004863001: hypothetical protein [K14407]
GSTUM_00006800001: hypothetical protein [K14407]
GSTUM_00007778001: hypothetical protein [K14408]
GSTUM_00001600001: hypothetical protein [K06100]
GSTUM_00005496001: hypothetical protein [K14411]
GSTUM_00011471001: hypothetical protein [K13126]
GSTUM_00011472001: hypothetical protein [K13126]
GSTUM_00002415001: hypothetical protein [K03265]
GSTUM_00006283001: hypothetical protein [K03265]
GSTUM_00006992001: hypothetical protein [K03267]
GSTUM_00010627001: hypothetical protein [K14326; EC 5.6.2.5, 5.6.2.3]
GSTUM_00010735001: hypothetical protein [K04382; EC 3.1.3.16]
GSTUM_00000014001: hypothetical protein [K03456]
GSTUM_00010546001: hypothetical protein [K04354]
GSTUM_00003847001: hypothetical protein [K11584]
GSTUM_00010479001: hypothetical protein [K14416]
GSTUM_00007203001: hypothetical protein [K06965]

The pathway described above: mRNA surveillance pathway - Tuber melanosporum
KEGG pathway tml03015
Class: Genetic Information Processing > Translation
